A KEGG organism pathway
Organism: Prodigiosinella confusarubida ATCC 39006 (Prokaryotes > Bacteria > Enterobacteria > Prodigiosinella)
Genes are placed on KEGG's reference pathway by orthology. The organism may not use every step.

## Reactions
O-1-Alk-1-enyl-2-acyl-sn-glycero-3-phosphoethanolamine => 1-(1-Alkenyl)-sn-glycero-3-phosphoethanolamine. O-1-Alk-1-enyl-2-acyl-sn-glycero-3-phosphoethanolamine + H2O <=> 1-(1-Alkenyl)-sn-glycero-3-phosphoethanolamine + Carboxylate (R07379, EC 3.1.1.4). Catalysed by phospholipase A1/A2: CWC46_04130.
1-Radyl-2-acyl-sn-glycero-3-phosphocholine => 1-Organyl-2-lyso-sn-glycero-3-phosphocholine. 1-Radyl-2-acyl-sn-glycero-3-phosphocholine + H2O <=> 1-Organyl-2-lyso-sn-glycero-3-phosphocholine + Carboxylate (R07387, EC 3.1.1.4). Catalysed by phospholipase A1/A2: CWC46_04130.

This pathway is Ether lipid metabolism - Prodigiosinella confusarubida ATCC 39006.
KEGG pathway serq00565
Class: Metabolism > Lipid metabolism
